RNA processing > organelle machinery > post-transcriptional gene expression regulation > plastidial mRNA processing factor (PPR10)
Oryza sativa ssp. japonica, MapMan bin assignment (PLAZA 5.0)

Identifier: 16.11.5.3
Parent bin: RNA processing > organelle machinery > post-transcriptional gene expression regulation

Genes assigned to this bin (2):
- LOC112936097 (uncharacterized LOC112936097)
- LOC4343774 (pentatricopeptide repeat-containing protein At5g02860)
